One subsystem of EMBL GEMs Pseudorhodobacter psychrotolerans PAMC 27389, a genome-scale metabolic model of Pseudorhodobacter psychrotolerans PAMC 27389: 3 reactions and 3 genes.
The model file names no subsystems; reactions are grouped by the subsystem or pathway that their identifiers have in BiGG, VMH, KEGG or MetaCyc, so a group may be only a fragment of its pathway.

1. Beta-glucosidase, EC 3.2.1.74
   H2O + Cellobiose => 2 D-Glucose  (cytosol)
   Genes: WP_054005537.1

2. Alpha glucosidase, EC 3.2.1.20
   H2O + Maltose => 2 D-Glucose  (cytosol)
   Genes: WP_054008403.1

3. Alpha,alpha-trehalase, EC 3.2.1.28
   H2O + Trehalose => 2 D-Glucose  (extracellular space)
   Genes: WP_054008759.1

Genes: WP_054005537.1, WP_054008403.1, WP_054008759.1

Subsystem: Starch and sucrose metabolism